A KEGG organism pathway
Organism: Sphingopyxis alaskensis (Prokaryotes > Bacteria > Alphaproteobacteria > Sphingopyxis)
Derived from the reference map by orthology, which does not show that the pathway is active here.

Reactions
  D-Glucose 1-phosphate => UDP-glucose. UTP + D-Glucose 1-phosphate <=> Diphosphate + UDP-glucose (R00289, EC 2.7.7.9). Catalysed by UTP--glucose-1-phosphate uridylyltransferase: Sala_0236.
  UDP-glucose => Amylose. UDP-glucose + Amylose <=> UDP + Amylose (R00292, EC 2.4.1.11). Catalysed by glycogen synthase: Sala_0228.
  D-Glucose => D-Glucose 6-phosphate. ATP + D-Glucose <=> ADP + D-Glucose 6-phosphate (R00299, EC 2.7.1.2). Catalysed by glucokinase: Sala_1110.
  alpha,alpha-Trehalose => D-Glucose + beta-D-Glucose 1-phosphate. alpha,alpha-Trehalose + Orthophosphate <=> D-Glucose + beta-D-Glucose 1-phosphate (R02727, EC 2.4.1.64). Catalysed by alpha,alpha-trehalose phosphorylase: Sala_0304.
  beta-D-Glucose 1-phosphate <=> D-Glucose 6-phosphate (R11310, EC 5.4.2.6). Catalysed by beta-phosphoglucomutase: Sala_0304.
  D-Glucose 6-phosphate <=> D-Fructose 6-phosphate (R00771, EC 5.3.1.9). Catalysed by glucose-6-phosphate isomerase: Sala_1215.
  Cellobiose => D-Glucose. Cellobiose + H2O <=> 2 D-Glucose (R00306, EC 3.2.1.21). Catalysed by beta-glucosidase: Sala_1014, Sala_1511; beta-glucosidase: Sala_1019.
  Cellodextrin => Cellobiose + D-Glucose. Cellodextrin + (n-2) H2O <=> (n-2) D-Glucose + Cellobiose (R02887, EC 3.2.1.21). Catalysed by beta-glucosidase: Sala_1014, Sala_1511; beta-glucosidase: Sala_1019.
  Maltose => D-Glucose. Maltose + H2O <=> 2 D-Glucose (R00028, EC 3.2.1.20). Catalysed by alpha-glucosidase: Sala_0185, Sala_0184.
  Sucrose => D-Glucose + D-Fructose. Sucrose + H2O <=> D-Fructose + D-Glucose (R00801, EC 3.2.1.20). Catalysed by alpha-glucosidase: Sala_0185, Sala_0184.
  beta-D-Glucoside => D-Glucose. beta-D-Glucoside + H2O <=> D-Glucose + ROH (R03527, EC 3.2.1.21). Catalysed by beta-glucosidase: Sala_1014, Sala_1511; beta-glucosidase: Sala_1019.

The pathway described above: Starch and sucrose metabolism - Sphingopyxis alaskensis
KEGG pathway sal00500
Class: Metabolism > Carbohydrate metabolism
